Organism: Zea mays HP301
Source: MaizeGDB_E2P2_HP301 E2P2 pathway table (computationally predicted pathway/genome database)

Steps:
1. S-adenosyl-L-methionine + O-phosphoethanolamine => H+ + S-adenosyl-L-homocysteine + N-methylethanolamine phosphate (EC 2.1.1.103)
   enzyme: phosphoethanolamine N-methyltransferase, encoded by Zm00027ab046110, Zm00027ab149970, Zm00027ab151000, Zm00027ab158000, Zm00027ab225990, Zm00027ab227720, Zm00027ab299960, Zm00027ab350550, Zm00027ab365890, Zm00027ab372550
2. S-adenosyl-L-methionine + N-methylethanolamine phosphate => H+ + N-dimethylethanolamine phosphate + S-adenosyl-L-homocysteine (EC 2.1.1.103)
   no enzyme is linked to this step in the database
3. H+ + N-dimethylethanolamine phosphate + CTP => CDP-N-dimethylethanolamine + diphosphate (EC 2.7.7)
   no enzyme is linked to this step in the database
4. CDP-N-dimethylethanolamine + a 1,2-diacyl-sn-glycerol => a phosphatidyl-N-dimethylethanolamine + CMP + H+ (EC 2.7.8)
   no enzyme is linked to this step in the database
5. S-adenosyl-L-methionine + a phosphatidyl-N-dimethylethanolamine => a phosphatidylcholine + S-adenosyl-L-homocysteine + H+ (EC 2.1.1.71)
   enzyme: phosphatidyl-N-methylethanolamine N-methyltransferase, encoded by Zm00027ab187120

Genes (11): Zm00027ab046110, Zm00027ab149970, Zm00027ab151000, Zm00027ab158000, Zm00027ab225990, Zm00027ab227720, Zm00027ab299960, Zm00027ab350550, Zm00027ab365890, Zm00027ab372550, Zm00027ab187120

Pathway name: phosphatidylcholine biosynthesis IV

Identifier: PWY4FS-4
Pathway class: Phosphatidylcholine Biosynthesis
Evidence in the reference record: experimental
References: PMID 7998981, 16666464, 16666397

Summary (from the reference record of this pathway):
Phosphatidylcholine is one of the major constituents of membrane phospholipids (see superpathway of phospholipid biosynthesis II (plants)). The phosphatidylcholine biosynthetic pathways vary among different organisms. There are at least four alternative routes have been reported in plants. Two additional routes were reported in animals[PMID 438165] and bacteria[PMID 10858449]. 1) The Kennedy pathway (phosphatidylcholine biosynthesis I) depends on choline kinase and on the availability of choline. 2) The second pathway (phosphatidylcholine biosynthesis II) depends on three consecutive N-methylation steps that are carried out on phospho-bases, phosphoethanolamine, phospho-N-methylethanolamine, and phospho-N-dimethylethanolamine. 3) The third pathway (phosphatidylcholine biosynthesis IV) depends on an initial N-methylation with phospho-base phosphoethanolamine, and followed by two downstream N-methylations on phosphatidyl-bases, phosphatidyl-N-methylethanolamine and phosphatidyl-N-dimethylethanolamine. In plants, phosphatidyl-N-methylethanolamine is believed to be derived from CDP-methylethanolamine, whereas in animals, it is a direct methylation product from phosphatidylethanolamine[PMID 438165]. 4) The forth pathway (depicted here) depends on two N-methylations with phospho-base phosphoethanolamine and phospho-N-methylethanolamine, followed by a downstream N-methylation on phosphatidyl-base phosphatidyl-N-dimethylethanolamine. Radio tracer experiments with crude cell extracts suggested such a pathway in carrot[PMID 16666464] and in olive[PMID 7998981].
